Organism: Micromonospora chaiyaphumensis. Proteins placed by automatic annotation (unreviewed entries).

Sub-pathway: spermidine from putrescine
Step 1 of 1: spermidine synthase (EC 2.5.1.16). Genes: speE (GA0070214_106142, A0A1C4XL55)
  S-adenosyl 3-(methylsulfanyl)propylamine + putrescine = S-methyl-5'-thioadenosine + spermidine + H(+) [RHEA:12721]

Pathway: spermidine biosynthesis (amine and polyamine biosynthesis) in Micromonospora chaiyaphumensis.
